Polypeptide chain elongation in Seriola lalandi dorsalis

Class: Protein biosynthesis. Proteins placed by automatic annotation (unreviewed entries).

Member: protein-synthesizing GTPase (EC 3.6.5.3). Genes: GFM1 (A0A3B4YEG1)
  GTP + H2O = GDP + phosphate + H(+) [RHEA:19669]
Other members. Genes: GFM1 (A0A3B4W953)
